Tetrahydrofolate interconversion in Mycobacterium tuberculosis H37Ra

Class: One-carbon metabolism. Proteins placed by automatic annotation (unreviewed entries).

Member: glycine hydroxymethyltransferase (EC 2.1.2.1). Genes: glyA2 (MRA_0072, A5TYE1), glyA1 (MRA_1104, A5U1E0)
  (6R)-5,10-methylene-5,6,7,8-tetrahydrofolate + glycine + H2O = (6S)-5,6,7,8-tetrahydrofolate + L-serine [RHEA:15481]
